(S)-allantoin degradation in Luteitalea pratensis

Class: Nitrogen metabolism. Proteins placed by automatic annotation (unreviewed entries).

Sub-pathway: allantoate from (S)-allantoin
Step 1 of 1: allantoinase (EC 3.5.2.5). Genes: allB_2 (LuPra_02260, A0A143PKN0)
  (S)-allantoin + H2O = allantoate + H(+) [RHEA:17029]
